Cfp
Organism: Rattus norvegicus (translated from human by orthology)
Identifier: A6JZQ8

Regulation collected from pathway and interaction resources:
1. Signalling regulators without a cited paper, each activates Cfp: Lbr, Mlc1 [Wang]
2. Binding partners, no direction known: A6KQR3 [BioGRID, HINT, HPRD; PMID 11513971, 3421908, 24797388, 31507604, 31552043, 36173177]; Fkbp6 [HuRI, IntAct; PMID 32296183]; Spag8 [HuRI, IntAct; PMID 32296183]